Organism: Mus musculus (translated from human by orthology)
Evidence: text mining, prediction, high-throughput screens or automatic expansion of pathway diagrams; not curated as such by hand

Text-mined or predicted regulation:
Transcription factors without a cited paper, each regulates transcription of [this gene product]: Cebpa [HOCOMOCO, JASPAR, PAZAR, DoRothEA confidence C]; Ctcf, E2f1, Egr1, Esr1, Foxa1, Gata2, Gata3, Runx1, Tfap2c [PAZAR, DoRothEA confidence D]; Hnf4a [HOCOMOCO, PAZAR, DoRothEA confidence C]

Target: Slc22a27
Identifier: Q76M72
Protein name: Solute carrier family 22 member 27